Organism: Polaribacter atrinae. Proteins placed by automatic annotation (unreviewed entries).

Other members. Genes: efp (LPB303_03250, A0A176TEZ4)

Pathway: polypeptide chain elongation (protein biosynthesis) in Polaribacter atrinae.
